Organism: Ulvibacter antarcticus. Proteins placed by automatic annotation (unreviewed entries).

Sub-pathway: N(2)-acetyl-L-ornithine from L-glutamate
Step 2 of 4: acetylglutamate kinase (EC 2.7.2.8). Genes: argB (BXY75_3114, A0A3L9YCS2)
  N-acetyl-L-glutamate + ATP = N-acetyl-L-glutamyl 5-phosphate + ADP [RHEA:14629]
Step 3 of 4: N-acetyl-gamma-glutamyl-phosphate reductase (EC 1.2.1.38). Genes: argC (BXY75_3118, A0A3L9Y958)
  N-acetyl-L-glutamate 5-semialdehyde + phosphate + NADP(+) = N-acetyl-L-glutamyl 5-phosphate + NADPH + H(+) [RHEA:21588]

Sub-pathway: carbamoyl phosphate from bicarbonate
Step 1 of 1: carbamoyl-phosphate synthase (glutamine-hydrolyzing) (EC 6.3.5.5). Genes: carA (BXY75_2948, A0A3L9YC47)
  hydrogencarbonate + L-glutamine + 2 ATP + H2O = carbamoyl phosphate + L-glutamate + 2 ADP + phosphate + 2 H(+) [RHEA:18633]
  L-glutamine + H2O = L-glutamate + NH4(+) [RHEA:15889]

Sub-pathway: L-arginine from L-ornithine and carbamoyl phosphate
Step 3 of 3: argininosuccinate lyase (EC 4.3.2.1). Genes: argH (BXY75_3112, A0A3L9YGH2)
  2-(N(omega)-L-arginino)succinate = fumarate + L-arginine [RHEA:24020]

Not placed at a step:
Member: N-succinylornithine carbamoyltransferase (EC 2.1.3.11). Genes: argF' (BXY75_3115, A0A3L9YH65)
  N(2)-succinyl-L-ornithine + carbamoyl phosphate = N(2)-succinyl-L-citrulline + phosphate + H(+) [RHEA:25884]
Other members. Genes: BXY75_3119 (A0A3L9YRV3)

Pathway: L-arginine biosynthesis (amino-acid biosynthesis) in Ulvibacter antarcticus.
